A KEGG organism pathway
Organism: Aliivibrio fischeri MJ11 (Prokaryotes > Bacteria > other Gammaproteobacteria > Aliivibrio)
The steps and any description are KEGG's general ones. This genome's genes are matched to them by orthology.

Genes:
* mutS (VFMJ11_0536): DNA mismatch repair protein MutS [K03555]
* VFMJ11_2438: DNA mismatch repair protein MutL [K03572]
* mutH (VFMJ11_0454): DNA mismatch repair endonuclease MutH [K03573]
* uvrD (VFMJ11_0066): DNA helicase II [K03657; EC 5.6.2.4]
* VFMJ11_B0141: ATP-dependent DNA helicase Rep [K03657; EC 5.6.2.4]
* VFMJ11_1575: exodeoxyribonuclease I [K01141; EC 3.1.11.1]
* xseA (VFMJ11_0650): exodeoxyribonuclease VII, large subunit [K03601; EC 3.1.11.6]
* xseB (VFMJ11_0733): exodeoxyribonuclease VII, small subunit [K03602; EC 3.1.11.6]
* recJ (VFMJ11_0450): single-stranded-DNA-specific exonuclease RecJ [K07462; EC 3.1.-.-]
* VFMJ11_0344: single-stranded DNA-binding protein [K03111]
* VFMJ11_2081: DNA polymerase III subunit alpha [K02337; EC 2.7.7.7]
* dnaN (VFMJ11_0010): DNA polymerase III, beta subunit [K02338; EC 2.7.7.7]
* VFMJ11_1811: DNA polymerase III subunit tau [K02343; EC 2.7.7.7]
* holA (VFMJ11_0770): DNA polymerase III, delta subunit [K02340; EC 2.7.7.7]
* VFMJ11_1861: DNA polymerase III, delta' subunit [K02341; EC 2.7.7.7]
* dnaQ (VFMJ11_2070): DNA polymerase III, epsilon subunit [K02342; EC 2.7.7.7]
* VFMJ11_2502: DNA polymerase III subunit epsilon [K02342; EC 2.7.7.7]
* VFMJ11_2640: DNA polymerase III subunit epsilon [K02342; EC 2.7.7.7]
* VFMJ11_A0028: DNA polymerase III epsilon subunit [K02342; EC 2.7.7.7]
* VFMJ11_A0387: DNA polymerase III, epsilon chain [K02342; EC 2.7.7.7]
* VFMJ11_0402: DNA polymerase III subunit chi [K02339; EC 2.7.7.7]
* VFMJ11_0499: DNA polymerase III, psi subunit [K02344; EC 2.7.7.7]
* ligA (VFMJ11_2025): DNA ligase, NAD-dependent [K01972; EC 6.5.1.2]
* VFMJ11_2401: retron EC67 DNA adenine methylase [K06223; EC 2.1.1.72]

Name of this pathway: Mismatch repair - Aliivibrio fischeri MJ11
KEGG pathway vfm03430
Class: Genetic Information Processing > Replication and repair
